Photosynthesis > photophosphorylation > cytochrome b6/f complex > assembly > CCS cytochrome f/c6 maturation system (system II) > assembly factor (Ccs5/CcdA)
Utricularia gibba, MapMan bin assignment (PLAZA 5.0)

Identifier: 1.1.2.9.2.3
Parent bin: Photosynthesis > photophosphorylation > cytochrome b6/f complex > assembly > CCS cytochrome f/c6 maturation system (system II)

Genes assigned to this bin (1):
- unitig_46.g18327
